Malonyl-CoA biosynthesis in Geobacter argillaceus

Class: Lipid metabolism. Proteins placed by automatic annotation (unreviewed entries).

Sub-pathway: malonyl-CoA from acetyl-CoA
Step 1 of 1: biotin carboxylase (EC 6.3.4.14). Genes: JN12_01224 (A0A562W8F8)
  N(6)-biotinyl-L-lysyl-[protein] + hydrogencarbonate + ATP = N(6)-carboxybiotinyl-L-lysyl-[protein] + ADP + phosphate + H(+) [RHEA:13501]
Step 1 of 1: acetyl-CoA carboxytransferase (EC 2.1.3.15). Genes: accA (JN12_03696, A0A562V7D8), accD (JN12_00683, A0A562WR43)
  N(6)-carboxybiotinyl-L-lysyl-[protein] + acetyl-CoA = N(6)-biotinyl-L-lysyl-[protein] + malonyl-CoA [RHEA:54728]

Not placed at a step:
Other members. Genes: JN12_01760 (A0A562VNN5)
